Fatty Acid Degradation in unclassified Clostridiales (metagenomic species pangenome msp_0323)
Subsystem of Gut microbiome atlas model msp_0323, a genome-scale metabolic model of unclassified Clostridiales (metagenomic species pangenome msp_0323). It holds 6 reactions.
The model file names no subsystems; reactions are grouped by the subsystem or pathway that their identifiers have in BiGG, VMH, KEGG or MetaCyc, so a group may be only a fragment of its pathway.

- CoA + Acetoacetyl-CoA → 2 Acetyl-CoA in the cytosol. Acetyl-CoA:acetyl-CoA C-acetyltransferase (EC 2.3.1.16, 2.3.1.9), no gene assigned.
- (S)-3-Hydroxybutyryl-CoA ⇌ H2O + Crotonyl-CoA in the cytosol. (S)-3-Hydroxybutanoyl-CoA hydro-lyase (EC 4.2.1.17), no gene assigned.
- Crotonyl-CoA + FADH2 → FAD + Butyryl-CoA in the cytosol. Butanoyl-CoA:oxygen 2-oxidoreductase (EC 1.3.3.6, 1.3.99.2, 1.3.99.3, 1.3.99.-), no gene assigned.
- FADH2 + (2E)-Hexenoyl-CoA → FAD + Hexanoyl-CoA in the cytosol. Hexanoyl-CoA:(acceptor) 2,3-oxidoreductase (EC 1.3.3.6, 1.3.99.2, 1.3.99.3, 1.3.99.13, 1.3.99.-), no gene assigned.
- NADH + H+ + RCHO → NAD + 1-Alcohol in the cytosol. primary_alcohol:NAD+ oxidoreductase (EC 1.1.1.1, 1.1.1.71), no gene assigned.
- NAD + Reduced rubredoxin ⇌ NADH + H+ + Oxidized rubredoxin in the cytosol. Rubredoxin:NAD+ oxidoreductase (EC 1.18.1.1, 1.18.1.4), no gene assigned.